Pathway: Proteasome - Myotis davidii (David's myotis)
KEGG pathway myd03050
Organism: Myotis davidii (David's myotis) (Eukaryotes > Animals > Mammals > Chiroptera)
The steps and any description are KEGG's general ones. This genome's genes are matched to them by orthology.
Class: Genetic Information Processing > Folding, sorting and degradation

Genes
* PSMA1 (102762580): proteasome subunit alpha 1 [K02725; EC 3.4.25.1]
* PSMA2 (102772927): proteasome subunit alpha 2 [K02726; EC 3.4.25.1]
* PSMA3 (102759600): proteasome subunit alpha 3 [K02727; EC 3.4.25.1]
* PSMA4 (102758474): proteasome subunit alpha 4 [K02728; EC 3.4.25.1]
* PSMA5 (102764728): proteasome subunit alpha 5 [K02729; EC 3.4.25.1]
* PSMA6 (102763674): proteasome subunit alpha 6 [K02730; EC 3.4.25.1]
* PSMA8 (102771250): proteasome subunit alpha 8 [K02731; EC 3.4.25.1]
* PSMA7 (102775358): proteasome subunit alpha 7 [K02731; EC 3.4.25.1]
* PSMB1 (102755231): proteasome subunit beta 1 [K02732; EC 3.4.25.1]
* PSMB10 (102766375): 20S proteasome subunit beta 10 [K02733; EC 3.4.25.1]
* PSMB2 (102770933): proteasome subunit beta 2 [K02734; EC 3.4.25.1]
* PSMB3 (102765925): proteasome subunit beta 3 [K02735; EC 3.4.25.1]
* PSMB4 (102758322): proteasome subunit beta 4 [K02736; EC 3.4.25.1]
* PSMB5 (102752342): proteasome subunit beta 5 [K02737; EC 3.4.25.1]
* PSMB6 (102760378): proteasome subunit beta 6 [K02738; EC 3.4.25.1]
* PSMB7 (102769533): proteasome subunit beta 7 [K02739; EC 3.4.25.1]
* PSMB8 (102761800): 20S proteasome subunit beta 8 [K02740; EC 3.4.25.1]
* PSMB9 (102768078): 20S proteasome subunit beta 9 [K02741; EC 3.4.25.1]
* PSMD2 (102767250): proteasome 26S subunit, non-ATPase 2 [K03028]
* 102763465: 26S proteasome regulatory subunit N10 [K03029]
* PSMD4 (107181822): proteasome 26S subunit, non-ATPase 4 [K03029]
* PSMD14 (102762643): proteasome 26S subunit, non-ATPase 14 [K03030]
* PSMD8 (102760917): proteasome 26S subunit, non-ATPase 8 [K03031]
* PSMD1 (102762248): proteasome 26S subunit, non-ATPase 1 [K03032]
* PSMD3 (102752324): proteasome 26S subunit, non-ATPase 3 [K03033]
* PSMD12 (102766887): proteasome 26S subunit, non-ATPase 12 [K03035]
* PSMD11 (102775535): proteasome 26S subunit, non-ATPase 11 [K03036]
* PSMD6 (102751972): proteasome 26S subunit, non-ATPase 6 [K03037]
* PSMD7 (102763588): proteasome 26S subunit, non-ATPase 7 [K03038]
* PSMD13 (102763814): proteasome 26S subunit, non-ATPase 13 [K03039]
* PSMC2 (102762024): proteasome 26S subunit, ATPase 2 [K03061]
* PSMC1 (102755508): proteasome 26S subunit, ATPase 1 [K03062]
* PSMC4 (102773354): proteasome 26S subunit, ATPase 4 [K03063]
* PSMC6 (102772721): proteasome 26S subunit, ATPase 6 [K03064]
* PSMC3 (102769833): proteasome 26S subunit, ATPase 3 [K03065]
* PSMC5 (102751479): proteasome 26S subunit, ATPase 5 [K03066]
* IFNG (102774208): interferon gamma [K04687]
* 102757859: 26S proteasome regulatory subunit N13 [K06691]
* ADRM1 (102766550): adhesion regulating molecule 1 [K06691]
* 102757448: 26S proteasome regulatory subunit N4 [K06693]
* PSMD9 (102772987): proteasome 26S subunit, non-ATPase 9 [K06693]
* PSME1 (102769305): proteasome activator subunit 1 (PA28 alpha) [K06696]
* PSME2 (102769011): proteasome activator subunit 2 (PA28 beta) [K06697]
* PSME3 (102757857): proteasome activator subunit 3 [K06698]
* PSME4 (102774372): proteasome activator subunit 4 [K06699]
* PSMF1 (102757580): proteasome inhibitor subunit 1 (PI31) [K06700]
* SEM1 (102775014): SEM1, 26S proteasome complex subunit [K10881]
* PSMB11 (102762708): 20S proteasome subunit beta 11 [K11598; EC 3.4.25.1]
* POMP (102773657): proteasome maturation protein [K11599]
